LPS core biosynthesis in Shimia isoporae

Class: Bacterial outer membrane biogenesis. Proteins placed by automatic annotation (unreviewed entries).

Member: lipid IVA 3-deoxy-D-manno-octulosonic acid transferase (EC 2.4.99.12). Genes: BXY66_3337 (A0A4R1N2R1), BXY66_1519 (A0A4R1NNR1), BXY66_1518 (A0A4V2Q428)
  lipid IVA (E. coli) + CMP-3-deoxy-beta-D-manno-octulosonate = alpha-Kdo-(2->6)-lipid IVA (E. coli) + CMP + H(+) [RHEA:28066]
